# Riboflavin metabolism - Bifidobacterium pseudocatenulatum
KEGG pathway bpsc00740
Organism: Bifidobacterium pseudocatenulatum (Prokaryotes > Bacteria > Actinomycetota > Bifidobacterium)
The steps and any description are KEGG's general ones. This genome's genes are matched to them by orthology.
Class: Metabolism > Metabolism of cofactors and vitamins

## Reactions
* 2,5-Diamino-6-(5-phospho-D-ribosylamino)pyrimidin-4(3H)-one => 5-Amino-6-(5'-phosphoribosylamino)uracil. 2,5-Diamino-6-(5-phospho-D-ribosylamino)pyrimidin-4(3H)-one + H2O <=> 5-Amino-6-(5'-phosphoribosylamino)uracil + Ammonia (R03459, EC 3.5.4.26). Catalysed by diaminohydroxyphosphoribosylaminopyrimidine deaminase / 5-amino-6-(5-phosphoribosylamino)uracil reductase: BBPC_0445.
* 5-Amino-6-(5'-phosphoribosylamino)uracil => 5-Amino-6-(5'-phospho-D-ribitylamino)uracil. 5-Amino-6-(5'-phospho-D-ribitylamino)uracil + NADP+ <=> 5-Amino-6-(5'-phosphoribosylamino)uracil + NADPH + H+ (R03458, EC 1.1.1.193). Catalysed by diaminohydroxyphosphoribosylaminopyrimidine deaminase / 5-amino-6-(5-phosphoribosylamino)uracil reductase: BBPC_0445.
* Riboflavin => FMN. ATP + Riboflavin <=> ADP + FMN (R00549, EC 2.7.1.26). Catalysed by riboflavin kinase / FMN adenylyltransferase: BBPC_0373.
* FMN => FAD. ATP + FMN <=> Diphosphate + FAD (R00161, EC 2.7.7.2). Catalysed by riboflavin kinase / FMN adenylyltransferase: BBPC_0373.
* FMN => Reduced FMN. Reduced FMN + NADP+ <=> FMN + NADPH + H+ (R05706, EC 1.5.1.38). Catalysed by FMN reductase (NADPH): BBPC_1740.
* Dimethylallyl diphosphate => Dimethylallyl phosphate. Dimethylallyl diphosphate + H2O <=> Dimethylallyl phosphate + Orthophosphate (R12896, EC 3.6.1.-). Catalysed by ADP-ribose diphosphatase: BBPC_0767.
* Prenol => Dimethylallyl phosphate. Prenol + ATP <=> Dimethylallyl phosphate + ADP (R12897, EC 2.7.1.-). Catalysed by hydroxyethylthiazole kinase: BBPC_1323.

## Compounds on the reference map, across all species
FAD; GTP; FMN; D-Ribulose 5-phosphate; Dimethylallyl diphosphate; Riboflavin; Ribitol; Reduced riboflavin; 5-Amino-6-(5'-phosphoribosylamino)uracil; 2,5-Diamino-6-(5-phospho-D-ribosylamino)pyrimidin-4(3H)-one; FADH2; Prenol; Lumichrome; Reduced FMN; Dimethylbenzimidazole; 6,7-Dimethyl-8-(D-ribityl)lumazine; 5-Amino-6-(5'-phospho-D-ribitylamino)uracil; 5-Amino-6-(1-D-ribitylamino)uracil; 7-Hydroxy-6-methyl-8-ribityllumazine; L-3,4-Dihydroxybutan-2-one 4-phosphate; 2-Amino-5-formylamino-6-(5-phospho-D-ribosylamino)pyrimidin-4(3H)-one; 2,5-Diamino-6-(5-phospho-D-ribitylamino)pyrimidin-4(3H)-one; Dimethylallyl phosphate; Prenylated FMNH2

## Related pathways
* Pentose phosphate pathway; Pentose and glucuronate interconversions; Purine metabolism; Terpenoid backbone biosynthesis
